Thiamine diphosphate biosynthesis in Candidatus Methanohalarchaeum thermophilum

Class: Cofactor biosynthesis. Proteins placed by automatic annotation (unreviewed entries).

Sub-pathway: thiamine diphosphate from thiamine phosphate
Step 1 of 1: thiamine-phosphate kinase (EC 2.7.4.16). Genes: thiL (BTN85_1537, A0A1Q6DXG2)
  thiamine phosphate + ATP = thiamine diphosphate + ADP [RHEA:15913]

Not placed at a step:
Member: tRNA uracil 4-sulfurtransferase (EC 2.8.1.4). Genes: thiI (BTN85_1984, A0A1Q6DSI3)
  [ThiI sulfur-carrier protein]-S-sulfanyl-L-cysteine + a uridine in tRNA + 2 reduced [2Fe-2S]-[ferredoxin] + ATP + H(+) = [ThiI sulfur-carrier protein]-L-cysteine + a 4-thiouridine in tRNA + 2 oxidized [2Fe-2S]-[ferredoxin] + AMP + diphosphate [RHEA:24176]
  [ThiS sulfur-carrier protein]-C-terminal Gly-Gly-AMP + S-sulfanyl-L-cysteinyl-[cysteine desulfurase] + AH2 = [ThiS sulfur-carrier protein]-C-terminal-Gly-aminoethanethioate + L-cysteinyl-[cysteine desulfurase] + A + AMP + 2 H(+) [RHEA:43340]
Member: sulfide-dependent adenosine diphosphate thiazole synthase (EC 2.4.2.59). Genes: thi4 (BTN85_1979, A0A1Q6DSI7)
  hydrogen sulfide + glycine + NAD(+) = ADP-5-ethyl-4-methylthiazole-2-carboxylate + nicotinamide + 3 H2O + H(+) [RHEA:55704]
